Organism: Corynebacterium frankenforstense DSM 45800. Proteins placed by automatic annotation (unreviewed entries).

Sub-pathway: heme O from protoheme
Step 1 of 1: heme o synthase (EC 2.5.1.141). Genes: ctaB (CFRA_05525, A0A1L7CSG8)
  heme b + (2E,6E)-farnesyl diphosphate + H2O = Fe(II)-heme o + diphosphate [RHEA:28070]

Pathway: heme O biosynthesis (porphyrin-containing compound metabolism) in Corynebacterium frankenforstense DSM 45800.
